Organism: Sinomonas humi. Proteins placed by automatic annotation (unreviewed entries).

Member: L-histidine N(alpha)-methyltransferase (EC 2.1.1.44). Genes: egtD (LK10_16550, A0A0B2AD61)
  L-histidine + 3 S-adenosyl-L-methionine = hercynine + 3 S-adenosyl-L-homocysteine + 3 H(+) [RHEA:38471]

Pathway: ergothioneine biosynthesis (amino-acid biosynthesis) in Sinomonas humi.
